One subsystem of AGORA2 Edwardsiella tarda FL95 01, a genome-scale metabolic model of Edwardsiella tarda FL95 01, version 2.01: 336 reactions (part 2 of 2).

167. Glycyl-L-glutamine transport via ABC system, periplasmatic
   ATP [cytosol] + Glycyl-L-glutamine [periplasm] + H2O [cytosol] -> ADP [cytosol] + Glycyl-L-glutamine [cytosol] + H+ [cytosol] + phosphate [cytosol]

168. Glycyl-L-glutamate diffusion extracellular to periplasm
   Glycyl-L-glutamate [extracellular space] <-> Glycyl-L-glutamate [periplasm]

169. Glycyl-L-glutamate transport via ABC system, periplasmatic
   ATP [cytosol] + Glycyl-L-glutamate [periplasm] + H2O [cytosol] -> ADP [cytosol] + Glycyl-L-glutamate [cytosol] + H+ [cytosol] + phosphate [cytosol]

170. Glycylleucine diffusion extracellular to periplasm
   Glycylleucine [extracellular space] <-> Glycylleucine [periplasm]

171. Transport of Glycylleucine by the Apical Pept1 Amino Acid Transporters, periplasmatic
   Glycylleucine [periplasm] + H+ [periplasm] -> Glycylleucine [cytosol] + H+ [cytosol]

172. Glycyl-L-methionine diffusion extracellular to periplasm
   Glycyl-L-methionine [extracellular space] <-> Glycyl-L-methionine [periplasm]

173. Glycyl-L-methionine transport via ABC system, periplasmatic
   ATP [cytosol] + Glycyl-L-methionine [periplasm] + H2O [cytosol] -> ADP [cytosol] + Glycyl-L-methionine [cytosol] + H+ [cytosol] + phosphate [cytosol]

174. Glycylphenylalanine diffusion extracellular to periplasm
   Glycylphenylalanine [extracellular space] <-> Glycylphenylalanine [periplasm]

175. Glycyl-L-phenylalanine transport via ABC system, periplasmatic
   ATP [cytosol] + Glycylphenylalanine [periplasm] + H2O [cytosol] -> ADP [cytosol] + Glycylphenylalanine [cytosol] + H+ [cytosol] + phosphate [cytosol]

176. Glycylproline diffusion extracellular to periplasm
   Glycylproline [extracellular space] <-> Glycylproline [periplasm]

177. Glycyl-L-proline transport via ABC system, periplasmatic
   ATP [cytosol] + Glycylproline [periplasm] + H2O [cytosol] -> ADP [cytosol] + Glycylproline [cytosol] + H+ [cytosol] + phosphate [cytosol]

178. Glycyl-L-tyrosine diffusion extracellular to periplasm
   Glycyl-L-tyrosine [extracellular space] <-> Glycyl-L-tyrosine [periplasm]

179. Glycyl-L-tyrosine transport via ABC system, periplasmatic
   ATP [cytosol] + Glycyl-L-tyrosine [periplasm] + H2O [cytosol] -> ADP [cytosol] + Glycyl-L-tyrosine [cytosol] + H+ [cytosol] + phosphate [cytosol]

180. Glycine diffusion extracellular to periplasm
   Glycine [extracellular space] <-> Glycine [periplasm]

181. Glycine Reversible Transport via Proton Symport, periplasmatic
   Glycine [periplasm] + H+ [periplasm] <-> Glycine [cytosol] + H+ [cytosol]

182. glycine reversible transport via sodium symport, periplasmatic
   Glycine [periplasm] + Sodium [periplasm] <-> Glycine [cytosol] + Sodium [cytosol]

183. Guanosine diffusion extracellular to periplasm
   Guanosine [extracellular space] <-> Guanosine [periplasm]

184. Guanosine Transport in via Proton Symport Reversible, periplasmatic
   Guanosine [periplasm] + H+ [periplasm] <-> Guanosine [cytosol] + H+ [cytosol]

185. Water diffusion extracellular to periplasm
   H2O [extracellular space] <-> H2O [periplasm]

186. H2O Transport via Diffusion, periplasmatic
   H2O [periplasm] <-> H2O [cytosol]

187. Hydrogen sulfide diffusion extracellular to periplasm
   Hydrogen sulfide [extracellular space] <-> Hydrogen sulfide [periplasm]

188. Hexadecanoate (n-C16:0) diffusion extracellular to periplasm
   Hexadecanoate (n-C16:0) [extracellular space] <-> Hexadecanoate (n-C16:0) [periplasm]

189. Hexadecanoate transport via proton symport, periplasmatic
   H+ [periplasm] + Hexadecanoate (n-C16:0) [periplasm] -> H+ [cytosol] + Hexadecanoate (n-C16:0) [cytosol]

190. Mercury (Hg+2) ABC transporter, periplasmatic
   ATP [cytosol] + H2O [cytosol] + Hg2+ [cytosol] -> ADP [cytosol] + H+ [cytosol] + Hg2+ [periplasm] + phosphate [cytosol]

191. Hg2+ diffusion extracellular to periplasm
   Hg2+ [extracellular space] <-> Hg2+ [periplasm]

192. L-histidine diffusion extracellular to periplasm
   L-histidine [extracellular space] <-> L-histidine [periplasm]

193. L-histidine reversible transport via proton symport, periplasmatic
   H+ [periplasm] + L-histidine [periplasm] <-> H+ [cytosol] + L-histidine [cytosol]

194. Hypoxanthine diffusion extracellular to periplasm
   Hypoxanthine [extracellular space] <-> Hypoxanthine [periplasm]

195. Hypoxanthine transport irreversible, periplasmatic
   Hypoxanthine [periplasm] -> Hypoxanthine [cytosol]

196. proton diffusion extracellular to periplasm
   H+ [extracellular space] <-> H+ [periplasm]

197. L-isoleucine diffusion extracellular to periplasm
   L-isoleucine [extracellular space] <-> L-isoleucine [periplasm]

198. L-isoleucine reversible transport via proton symport, periplasmatic
   H+ [periplasm] + L-isoleucine [periplasm] <-> H+ [cytosol] + L-isoleucine [cytosol]

199. Indole diffusion extracellular to periplasm
   Indole [extracellular space] <-> Indole [periplasm]

200. Indole transport via proton symport, reversible, periplasmatic
   H+ [periplasm] + Indole [periplasm] <-> H+ [cytosol] + Indole [cytosol]

201. Inosine diffusion extracellular to periplasm
   Inosine [extracellular space] <-> Inosine [periplasm]

202. Inosine Transport in via Proton Symport, Reversible, periplasmatic
   H+ [periplasm] + Inosine [periplasm] <-> H+ [cytosol] + Inosine [cytosol]

203. potassium diffusion extracellular to periplasm
   potassium [extracellular space] <-> potassium [periplasm]

204. potassium transport via uniport reversible (facilitated diffusion), periplasmatic
   potassium [periplasm] <-> potassium [cytosol]

205. potassium proton antiporter irreversible, periplasmatic
   H+ [periplasm] + potassium [cytosol] -> H+ [cytosol] + potassium [periplasm]

206. D-lactate diffusion extracellular to periplasm
   D-lactate [extracellular space] <-> D-lactate [periplasm]

207. D-Lactate Transport via Proton Symport, periplasmatic
   H+ [periplasm] + D-lactate [periplasm] <-> H+ [cytosol] + D-lactate [cytosol]

208. L-lactate diffusion extracellular to periplasm
   L-lactate [extracellular space] <-> L-lactate [periplasm]

209. L-Lactate Reversible Transport via Proton Symport, periplasmatic
   H+ [periplasm] + L-lactate [periplasm] <-> H+ [cytosol] + L-lactate [cytosol]

210. L-leucine diffusion extracellular to periplasm
   L-leucine [extracellular space] <-> L-leucine [periplasm]

211. L-leucine reversible transport via proton symport, periplasmatic
   H+ [periplasm] + L-leucine [periplasm] <-> H+ [cytosol] + L-leucine [cytosol]

212. Maltohexaose diffusion extracellular to periplasm
   Maltohexaose [extracellular space] <-> Maltohexaose [periplasm]

213. maltohexaose transport via ABC system, periplasmatic
   ATP [cytosol] + H2O [cytosol] + Maltohexaose [periplasm] -> ADP [cytosol] + H+ [cytosol] + Maltohexaose [cytosol] + phosphate [cytosol]

214. maltotriose diffusion extracellular to periplasm
   maltotriose [extracellular space] <-> maltotriose [periplasm]

215. Maltotriose transport via ABC system, periplasmatic, EC 3.6.3
   ATP [cytosol] + H2O [cytosol] + maltotriose [periplasm] -> ADP [cytosol] + H+ [cytosol] + maltotriose [cytosol] + phosphate [cytosol]

216. Maltose diffusion extracellular to periplasm
   Maltose [extracellular space] <-> Maltose [periplasm]

217. maltose transport via ABC system, periplasmatic, EC 3.6.3.19
   ATP [cytosol] + H2O [cytosol] + Maltose [periplasm] -> ADP [cytosol] + H+ [cytosol] + Maltose [cytosol] + phosphate [cytosol]

218. maltose transport via PEP:Pyr PTS, periplasmatic
   Maltose [periplasm] + Phosphoenolpyruvate [cytosol] -> Maltose 6-phosphate [cytosol] + Pyruvate [cytosol]

219. (S)-malate(2-) diffusion extracellular to periplasm
   L-malate [extracellular space] <-> L-malate [periplasm]

220. na1[c]/malate symporter, periplasmatic
   L-malate [periplasm] + Sodium [periplasm] <-> L-malate [cytosol] + Sodium [cytosol]

221. L-malate reversible transport via proton symport, periplasmatic
   H+ [periplasm] + L-malate [periplasm] <-> H+ [cytosol] + L-malate [cytosol]

222. Malate transport via proton symport (2 H), periplasmatic
   2 H+ [periplasm] + L-malate [periplasm] -> 2 H+ [cytosol] + L-malate [cytosol]

223. mannotriose (beta-1,4) diffusion extracellular to periplasm
   mannotriose (beta-1,4) [extracellular space] <-> mannotriose (beta-1,4) [periplasm]

224. mannotriose transport via ABC transporter, periplasmatic
   ATP [cytosol] + H2O [cytosol] + mannotriose (beta-1,4) [periplasm] -> ADP [cytosol] + H+ [cytosol] + mannotriose (beta-1,4) [cytosol] + phosphate [cytosol]

225. D-Mannose diffusion extracellular to periplasm
   D-Mannose [extracellular space] <-> D-Mannose [periplasm]

226. mannose transport via ABC transporter, periplasmatic
   ATP [cytosol] + H2O [cytosol] + D-Mannose [periplasm] -> ADP [cytosol] + H+ [cytosol] + D-Mannose [cytosol] + phosphate [cytosol]

227. D-mannose transport via PEP:Pyr PTS, periplasmatic
   D-Mannose [periplasm] + Phosphoenolpyruvate [cytosol] -> D-Mannose 6-phosphate [cytosol] + Pyruvate [cytosol]

228. L-methionyl-L-alanine diffusion extracellular to periplasm
   L-methionyl-L-alanine [extracellular space] <-> L-methionyl-L-alanine [periplasm]

229. L-methionyl-L-alanine transport via ABC system, periplasmatic
   ATP [cytosol] + H2O [cytosol] + L-methionyl-L-alanine [periplasm] -> ADP [cytosol] + H+ [cytosol] + L-methionyl-L-alanine [cytosol] + phosphate [cytosol]

230. L-methionine-R-sulfoxide diffusion extracellular to periplasm
   L-methionine-R-sulfoxide [extracellular space] <-> L-methionine-R-sulfoxide [periplasm]

231. L-methionine R-oxide transport via ABC system, periplasmatic
   ATP [cytosol] + H2O [cytosol] + L-methionine-R-sulfoxide [periplasm] -> ADP [cytosol] + H+ [cytosol] + L-methionine-R-sulfoxide [cytosol] + phosphate [cytosol]

232. L-Methionine Sulfoxide diffusion extracellular to periplasm
   L-Methionine Sulfoxide [extracellular space] <-> L-Methionine Sulfoxide [periplasm]

233. L-methionine S-oxide transport via ABC system, periplasmatic
   ATP [cytosol] + H2O [cytosol] + L-Methionine Sulfoxide [periplasm] -> ADP [cytosol] + H+ [cytosol] + L-Methionine Sulfoxide [cytosol] + phosphate [cytosol]

234. D-Methionine diffusion extracellular to periplasm
   D-Methionine [extracellular space] <-> D-Methionine [periplasm]

235. D-methionine transport via ABC system, periplasmatic
   ATP [cytosol] + H2O [cytosol] + D-Methionine [periplasm] -> ADP [cytosol] + H+ [cytosol] + D-Methionine [cytosol] + phosphate [cytosol]

236. L-methionine diffusion extracellular to periplasm
   L-methionine [extracellular space] <-> L-methionine [periplasm]

237. L-methionine transport via ABC system, periplasmatic
   ATP [cytosol] + H2O [cytosol] + L-methionine [periplasm] -> ADP [cytosol] + H+ [cytosol] + L-methionine [cytosol] + phosphate [cytosol]

238. magnesium diffusion extracellular to periplasm
   magnesium [extracellular space] <-> magnesium [periplasm]

239. magnesium transport via ABC system, periplasmatic
   ATP [cytosol] + H2O [cytosol] + magnesium [periplasm] -> ADP [cytosol] + H+ [cytosol] + magnesium [cytosol] + phosphate [cytosol]

240. magnesium transport in/out via permease (no H+), periplasmatic
   magnesium [cytosol] <-> magnesium [periplasm]

241. Mn2+ diffusion extracellular to periplasm
   Mn2+ [extracellular space] <-> Mn2+ [periplasm]

242. manganese transport in via proton symport, periplasmatic
   H+ [periplasm] + Mn2+ [periplasm] -> H+ [cytosol] + Mn2+ [cytosol]

243. D-Mannitol diffusion extracellular to periplasm
   D-Mannitol [extracellular space] <-> D-Mannitol [periplasm]

244. mannitol transport via PEP:Pyr PTS, periplasmatic
   D-Mannitol [periplasm] + Phosphoenolpyruvate [cytosol] -> D-Mannitol 1-phosphate [cytosol] + Pyruvate [cytosol]

245. Menaquinone 8 diffusion extracellular to periplasm
   Menaquinone 8 [extracellular space] <-> Menaquinone 8 [periplasm]

246. Sodium diffusion extracellular to periplasm
   Sodium [extracellular space] <-> Sodium [periplasm]

247. Nicotinate diffusion extracellular to periplasm
   Nicotinate [extracellular space] <-> Nicotinate [periplasm]

248. sodium transport out via proton antiport, periplasmatic
   H+ [periplasm] + Sodium [cytosol] -> H+ [cytosol] + Sodium [periplasm]

249. Nicotinamide transport by proton symport reversible, periplasmatic
   H+ [cytosol] + Nicotinamide [cytosol] <-> H+ [periplasm] + Nicotinamide [periplasm]

250. Nicotinamide diffusion extracellular to periplasm
   Nicotinamide [extracellular space] <-> Nicotinamide [periplasm]

251. Transport of Ammonium ion, periplasmatic
   Ammonium [periplasm] <-> Ammonium [cytosol]

252. Ammonium diffusion extracellular to periplasm
   Ammonium [extracellular space] <-> Ammonium [periplasm]

253. nickel diffusion extracellular to periplasm
   nickel [extracellular space] <-> nickel [periplasm]

254. nickel transport via ABC system, periplasmatic
   ATP [cytosol] + H2O [cytosol] + nickel [periplasm] -> ADP [cytosol] + H+ [cytosol] + nickel [cytosol] + phosphate [cytosol]

255. NMN diffusion extracellular to periplasm
   NMN [extracellular space] <-> NMN [periplasm]

256. NMN permease, periplasmatic
   NMN [periplasm] -> NMN [cytosol]

257. Nitrite diffusion extracellular to periplasm
   Nitrite [extracellular space] <-> Nitrite [periplasm]

258. nitrite transport in via proton symport, irreversible, periplasmatic
   H+ [periplasm] + Nitrite [periplasm] -> H+ [cytosol] + Nitrite [cytosol]

259. Nitrate diffusion extracellular to periplasm
   Nitrate [extracellular space] <-> Nitrate [periplasm]

260. nitrate transport in via proton symport, periplasmatic
   H+ [periplasm] + Nitrate [periplasm] -> H+ [cytosol] + Nitrate [cytosol]

261. O2 transport in via diffusion, periplasmatic
   O2 [periplasm] -> O2 [cytosol]

262. O2 diffusion extracellular to periplasm
   O2 [extracellular space] <-> O2 [periplasm]

263. octadecanoate (n-C18:0) diffusion extracellular to periplasm
   octadecanoate (n-C18:0) [extracellular space] <-> octadecanoate (n-C18:0) [periplasm]

264. Octadecanoate transport via proton symport, periplasmatic
   H+ [periplasm] + octadecanoate (n-C18:0) [periplasm] -> H+ [cytosol] + octadecanoate (n-C18:0) [cytosol]

265. Lead diffusion extracellular to periplasm
   Lead [extracellular space] <-> Lead [periplasm]

266. Lead (Pb+2) ABC transporter, periplasmatic
   ATP [cytosol] + H2O [cytosol] + Lead [cytosol] -> ADP [cytosol] + H+ [cytosol] + Lead [periplasm] + phosphate [cytosol]

267. Protoheme diffusion extracellular to periplasm
   Protoheme [extracellular space] <-> Protoheme [periplasm]

268. Heme transport via ABC system, periplasmatic
   ATP [cytosol] + H2O [cytosol] + Protoheme [periplasm] -> ADP [cytosol] + H+ [cytosol] + Protoheme [cytosol] + phosphate [cytosol]

269. L-phenylalanine diffusion extracellular to periplasm
   L-phenylalanine [extracellular space] <-> L-phenylalanine [periplasm]

270. L-phenylalanine reversible transport via proton symport, periplasmatic
   H+ [periplasm] + L-phenylalanine [periplasm] <-> H+ [cytosol] + L-phenylalanine [cytosol]

271. phosphate transport via ABC system, periplasmatic
   ATP [cytosol] + H2O [cytosol] + phosphate [periplasm] -> ADP [cytosol] + H+ [cytosol] + 2 phosphate [cytosol]

272. Transport of Orthophosphate, periplasmatic
   H+ [periplasm] + phosphate [periplasm] <-> H+ [cytosol] + phosphate [cytosol]

273. hydrogenphosphate diffusion extracellular to periplasm
   phosphate [extracellular space] <-> phosphate [periplasm]

274. (R)-Pantothenate diffusion extracellular to periplasm
   (R)-Pantothenate [extracellular space] <-> (R)-Pantothenate [periplasm]

275. Pantothenate sodium symporter, periplasmatic
   Sodium [periplasm] + (R)-Pantothenate [periplasm] -> Sodium [cytosol] + (R)-Pantothenate [cytosol]

276. Diphosphate export via proton symport, periplasmatic
   H+ [cytosol] + Diphosphate [cytosol] -> H+ [periplasm] + Diphosphate [periplasm]

277. Diphosphate diffusion extracellular to periplasm
   Diphosphate [extracellular space] <-> Diphosphate [periplasm]

278. Phenylpropanoate diffusion extracellular to periplasm
   Phenylpropanoate [extracellular space] <-> Phenylpropanoate [periplasm]

279. 3-phenylpropionate transport via proton symport, reversible, periplasmatic
   H+ [periplasm] + Phenylpropanoate [periplasm] <-> H+ [cytosol] + Phenylpropanoate [cytosol]

280. L-proline diffusion extracellular to periplasm
   L-proline [extracellular space] <-> L-proline [periplasm]

281. Transport of Proline via Pat4, periplasmatic
   L-proline [periplasm] <-> L-proline [cytosol]

282. L proline transport in via proton symport, periplasmatic
   H+ [periplasm] + L-proline [periplasm] -> H+ [cytosol] + L-proline [cytosol]

283. Na+/Proline-L Symporter, periplasmatic
   Sodium [periplasm] + L-proline [periplasm] -> Sodium [cytosol] + L-proline [cytosol]

284. Putrescine diffusion extracellular to periplasm
   Putrescine [extracellular space] <-> Putrescine [periplasm]

285. Putrescine-ABC transport, periplasmatic, EC 3.6.3.31
   ATP [cytosol] + H2O [cytosol] + Putrescine [periplasm] -> ADP [cytosol] + H+ [cytosol] + phosphate [cytosol] + Putrescine [cytosol]

286. putrescine transport in via proton symport, periplasmatic
   H+ [periplasm] + Putrescine [periplasm] -> H+ [cytosol] + Putrescine [cytosol]

287. pyruvate diffusion extracellular to periplasm
   Pyruvate [extracellular space] <-> Pyruvate [periplasm]

288. Ubiquinone-8 diffusion extracellular to periplasm
   Ubiquinone-8 [extracellular space] <-> Ubiquinone-8 [periplasm]

289. D-ribose diffusion extracellular to periplasm
   D-ribose [extracellular space] <-> D-ribose [periplasm]

290. D-ribose transport via ABC system, periplasmatic, EC 3.6.3.17
   ATP [cytosol] + H2O [cytosol] + D-ribose [periplasm] -> ADP [cytosol] + H+ [cytosol] + phosphate [cytosol] + D-ribose [cytosol]

291. D-ribose transport out via ABC system, periplasmatic
   ATP [cytosol] + H2O [cytosol] + D-ribose [cytosol] -> ADP [cytosol] + H+ [cytosol] + phosphate [cytosol] + D-ribose [periplasm]

292. Salicin diffusion extracellular to periplasm
   Salicin [extracellular space] <-> Salicin [periplasm]

293. salicin transport via PEP:Pyr PTS, periplasmatic
   Phosphoenolpyruvate [cytosol] + Salicin [periplasm] -> Pyruvate [cytosol] + Salicin 6-phosphate [cytosol]

294. D-glucitol diffusion extracellular to periplasm
   D-glucitol [extracellular space] <-> D-glucitol [periplasm]

295. D sorbitol transport via PEPPyr PTS, periplasmatic
   Phosphoenolpyruvate [cytosol] + D-glucitol [periplasm] -> Pyruvate [cytosol] + D-Sorbitol 6-phosphate [cytosol]

296. D-serine diffusion extracellular to periplasm
   D-serine [extracellular space] <-> D-serine [periplasm]

297. d_Serine transport via proton symport, periplasmatic
   H+ [periplasm] + D-serine [periplasm] <-> H+ [cytosol] + D-serine [cytosol]

298. L-serine diffusion extracellular to periplasm
   L-serine [extracellular space] <-> L-serine [periplasm]

299. L-serine reversible transport via proton symport, periplasmatic
   H+ [periplasm] + L-serine [periplasm] <-> H+ [cytosol] + L-serine [cytosol]

300. Siroheme diffusion extracellular to periplasm
   Siroheme [extracellular space] <-> Siroheme [periplasm]

301. Siroheme transport via ABC system, periplasmatic
   ATP [cytosol] + H2O [cytosol] + Siroheme [periplasm] -> ADP [cytosol] + H+ [cytosol] + phosphate [cytosol] + Siroheme [cytosol]

302. sulfate diffusion extracellular to periplasm
   sulfate [extracellular space] <-> sulfate [periplasm]

303. sulfate transport via ABC system, periplasmatic, EC 3.6.3.25
   ATP [cytosol] + H2O [cytosol] + sulfate [periplasm] -> ADP [cytosol] + H+ [cytosol] + phosphate [cytosol] + sulfate [cytosol]

304. Spermidine diffusion extracellular to periplasm
   Spermidine [extracellular space] <-> Spermidine [periplasm]

305. spermidine transport via ABC system, periplasmatic, EC 3.6.3.31
   ATP [cytosol] + H2O [cytosol] + Spermidine [periplasm] -> ADP [cytosol] + H+ [cytosol] + phosphate [cytosol] + Spermidine [cytosol]

306. Sucrose diffusion extracellular to periplasm
   Sucrose [extracellular space] <-> Sucrose [periplasm]

307. sucrose transport via PEP:Pyr PTS, periplasmatic
   Phosphoenolpyruvate [cytosol] + Sucrose [periplasm] -> Pyruvate [cytosol] + Sucrose 6-phosphate [cytosol]

308. Thiamin diffusion extracellular to periplasm
   Thiamin [extracellular space] <-> Thiamin [periplasm]

309. thiamine transport via ABC system, periplasmatic
   ATP [cytosol] + H2O [cytosol] + Thiamin [periplasm] -> ADP [cytosol] + H+ [cytosol] + phosphate [cytosol] + Thiamin [cytosol]

310. Thiamine Transport in via Proton Antiport, periplasmatic
   H+ [cytosol] + Thiamin [periplasm] <-> H+ [periplasm] + Thiamin [cytosol]

311. L-threonine diffusion extracellular to periplasm
   L-threonine [extracellular space] <-> L-threonine [periplasm]

312. L-threonine reversible transport via proton symport, periplasmatic
   H+ [periplasm] + L-threonine [periplasm] <-> H+ [cytosol] + L-threonine [cytosol]

313. Thymidine diffusion extracellular to periplasm
   Thymidine [extracellular space] <-> Thymidine [periplasm]

314. Thymidine Transport in via Proton Symport Reversible, periplasmatic
   H+ [periplasm] + Thymidine [periplasm] <-> H+ [cytosol] + Thymidine [cytosol]

315. Trimethylamine N-oxide diffusion extracellular to periplasm
   Trimethylamine N-oxide [extracellular space] <-> Trimethylamine N-oxide [periplasm]

316. trimethylamine diffusion extracellular to periplasm
   trimethylamine [extracellular space] <-> trimethylamine [periplasm]

317. Trehalose diffusion extracellular to periplasm
   Trehalose [extracellular space] <-> Trehalose [periplasm]

318. trehalose transport via PEP:Pyr PTS, periplasmatic, EC 2.7.1.69
   Phosphoenolpyruvate [cytosol] + Trehalose [periplasm] -> Pyruvate [cytosol] + alpha,alpha-Trehalose 6-phosphate [cytosol]

319. L-tryptophan diffusion extracellular to periplasm
   L-tryptophan [extracellular space] <-> L-tryptophan [periplasm]

320. L-tryptophan reversible transport via proton symport, periplasmatic
   H+ [periplasm] + L-tryptophan [periplasm] <-> H+ [cytosol] + L-tryptophan [cytosol]

321. tetradecanoate (n-C14:0) diffusion extracellular to periplasm
   tetradecanoate (n-C14:0) [extracellular space] <-> tetradecanoate (n-C14:0) [periplasm]

322. Tetradecanoate transport via proton symport, periplasmatic
   H+ [periplasm] + tetradecanoate (n-C14:0) [periplasm] -> H+ [cytosol] + tetradecanoate (n-C14:0) [cytosol]

323. L-tyrosine diffusion extracellular to periplasm
   L-tyrosine [extracellular space] <-> L-tyrosine [periplasm]

324. L-tyrosine reversible transport via proton symport, periplasmatic
   H+ [periplasm] + L-tyrosine [periplasm] <-> H+ [cytosol] + L-tyrosine [cytosol]

325. uracil diffusion extracellular to periplasm
   uracil [extracellular space] <-> uracil [periplasm]

326. uracil transport in via proton symport, periplasmatic
   H+ [periplasm] + uracil [periplasm] -> H+ [cytosol] + uracil [cytosol]

327. Uridine diffusion extracellular to periplasm
   Uridine [extracellular space] <-> Uridine [periplasm]

328. Uridine Transport in via Proton Symport Reversible, periplasmatic
   H+ [periplasm] + Uridine [periplasm] <-> H+ [cytosol] + Uridine [cytosol]

329. L-valine diffusion extracellular to periplasm
   L-valine [extracellular space] <-> L-valine [periplasm]

330. L-valine reversible transport via proton symport, periplasmatic
   H+ [periplasm] + L-valine [periplasm] <-> H+ [cytosol] + L-valine [cytosol]

331. Xanthine diffusion extracellular to periplasm
   Xanthine [extracellular space] <-> Xanthine [periplasm]

332. xanthine transport in via proton symport, periplasmatic
   H+ [periplasm] + Xanthine [periplasm] -> H+ [cytosol] + Xanthine [cytosol]

333. aldehydo-D-xylose diffusion extracellular to periplasm
   aldehydo-D-xylose [extracellular space] <-> aldehydo-D-xylose [periplasm]

334. D-Xylose Reversible Transport, periplasmatic
   aldehydo-D-xylose [periplasm] <-> aldehydo-D-xylose [cytosol]

335. Zinc diffusion extracellular to periplasm
   Zinc [extracellular space] <-> Zinc [periplasm]

336. zinc transport via ABC system, periplasmatic, EC 3.6.3.5
   ATP [cytosol] + H2O [cytosol] + Zinc [periplasm] -> ADP [cytosol] + H+ [cytosol] + phosphate [cytosol] + Zinc [cytosol]

Subsystem: Transport, periplasmatic